Organism: Avicennia marina
Source: MapMan bin assignment (PLAZA 5.0)

Genes assigned to this bin (1):
- MSTRG.12935

MapMan bin: Protein homeostasis > ubiquitin-proteasome system > N-degron pathways > Pro/N-degron pathway > GID ubiquitination complex > deubiquitinase component (GID6/UBP14)
Identifier: 19.2.1.3.1.6
Parent bin: Protein homeostasis > ubiquitin-proteasome system > N-degron pathways > Pro/N-degron pathway > GID ubiquitination complex
